# Amino acid metabolism > biosynthesis > glutamate family > histidine > imidazoleglycerol-phosphate dehydratase

Organism: Helianthus annuus
Source: MapMan bin assignment (PLAZA 5.0)

Genes assigned to this bin (2):
- HanXRQChr14g0432251
- HanXRQChr09g0265721

Identifier: 4.1.1.2.6
Parent bin: Amino acid metabolism > biosynthesis > glutamate family > histidine
